# Nitrogen metabolism - Riemerella anatipestifer ATCC 11845 = DSM 15868
KEGG pathway ran00910
Organism: Riemerella anatipestifer ATCC 11845 = DSM 15868 (Prokaryotes > Bacteria > Bacteroidota > Riemerella)
Derived from the reference map by orthology, which does not show that the pathway is active here.
Class: Metabolism > Energy metabolism

[Reactions]
Nitrous oxide => Nitrogen. Nitrogen + 2 Ferricytochrome c + H2O <=> Nitrous oxide + 2 Ferrocytochrome c + 2 H+ (R02804, EC 1.7.2.4). Catalysed by nitrous-oxide reductase: Riean_1674.
Nitrite => Ammonia. Ammonia + 2 H2O + 6 Ferricytochrome c <=> Nitrite + 6 Ferrocytochrome c + 6 H+ (R05712, EC 1.7.2.2). Catalysed by nitrite reductase (cytochrome c-552): Riean_0937; cytochrome c nitrite reductase small subunit: Riean_0938.
Ammonia => L-Glutamine. ATP + L-Glutamate + Ammonia <=> ADP + Orthophosphate + L-Glutamine (R00253, EC 6.3.1.2). Catalysed by glutamine synthetase: Riean_1275.
L-Glutamate <=> Ammonia. L-Glutamate + NADP+ + H2O <=> 2-Oxoglutarate + Ammonia + NADPH + H+ (R00248, EC 1.4.1.4). Catalysed by glutamate dehydrogenase (NADP+): Riean_0826.
CO2 => HCO3-. HCO3- + H+ <=> CO2 + H2O (R10092, EC 4.2.1.1). Catalysed by carbonic anhydrase: Riean_0855.
